One subsystem of EMBL GEMs Clostridium lundense DSM 17049, a genome-scale metabolic model of Clostridium lundense DSM 17049: 19 reactions and 29 genes.
The model file names no subsystems; reactions are grouped by the subsystem or pathway that their identifiers have in BiGG, VMH, KEGG or MetaCyc, so a group may be only a fragment of its pathway.

1. Alcohol dehydrogenase (ethanol, NADP), EC 1.1.1.1, 1.1.1.184, 1.1.1.2
   Ethanol + NADP+ <-> Acetaldehyde + H+ + NADPH  (cytosol)
   Genes: WP_027624016.1 or WP_027625567.1

2. Enolase, EC 4.2.1.11
   D-Glycerate 2-phosphate <-> H2O + Phosphoenolpyruvate  (cytosol)
   Genes: WP_027623762.1

3. Pyruvate kinase, EC 2.7.1.40
   ADP + H+ + Phosphoenolpyruvate -> ATP + Pyruvate  (cytosol)
   Genes: WP_027625209.1 or WP_084284598.1

4. L-lactate dehydrogenase, EC 1.1.1.27
   L-Lactate + NAD+ <-> H+ + NADH + Pyruvate  (cytosol)
   Genes: WP_027624242.1

5. Phosphoenolpyruvate synthase, EC 2.7.9.2
   ATP + H2O + Pyruvate -> AMP + 2 H+ + Phosphoenolpyruvate + Phosphate  (cytosol)
   Genes: WP_027624448.1

6. Glucose 6 phosphate isomerase, EC 5.3.1.9
   Beta D glucose 6 phosphate <-> D-Fructose 6-phosphate  (cytosol)

7. Phosphofructokinase, EC 2.7.1.11
   ATP + D-Fructose 6-phosphate -> ADP + D-Fructose 1,6-bisphosphate + H+  (cytosol)
   Genes: WP_027625208.1

8. Fructose-bisphosphate aldolase, EC 4.1.2.13
   D-Fructose 1,6-bisphosphate <-> Dihydroxyacetone phosphate + Glyceraldehyde 3-phosphate  (cytosol)
   Genes: WP_027623715.1 or WP_027623928.1

9. Triose-phosphate isomerase, EC 5.3.1.1
   Dihydroxyacetone phosphate <-> Glyceraldehyde 3-phosphate  (cytosol)
   Genes: WP_027623760.1

10. Glyceraldehyde-3-phosphate dehydrogenase, EC 1.2.1.59
   Glyceraldehyde 3-phosphate + NAD+ + Phosphate <-> 3-Phospho-D-glyceroyl phosphate + H+ + NADH  (cytosol)
   Genes: WP_027623758.1

11. Phosphoglycerate kinase, EC 2.7.2.3
   3-Phospho-D-glycerate + ATP <-> 3-Phospho-D-glyceroyl phosphate + ADP  (cytosol)
   Genes: WP_027623759.1

12. Fructose-bisphosphatase, EC 3.1.3.11
   D-Fructose 1,6-bisphosphate + H2O -> D-Fructose 6-phosphate + Phosphate  (cytosol)
   Genes: WP_027623258.1 or WP_027624397.1

13. Glucose-6-phosphate isomerase, EC 5.3.1.9
   D-Glucose 6-phosphate <-> D-Fructose 6-phosphate  (cytosol)
   Genes: WP_027626730.1

14. Phosphoglycerate mutase, EC 5.4.2.12
   D-Glycerate 2-phosphate <-> 3-Phospho-D-glycerate  (cytosol)
   Genes: WP_027623761.1 or WP_027624964.1 or WP_051542241.1

15. Glucose-6-phosphate phosphatase, EC 3.1.3.9
   D-Glucose 6-phosphate + H2O -> D-Glucose + Phosphate  (cytosol)
   Genes: WP_027626320.1

16. Hexokinase (D-glucose:ATP), EC 2.7.1.2
   ATP + D-Glucose -> ADP + D-Glucose 6-phosphate + H+  (cytosol)
   Genes: WP_027624326.1 or WP_027626517.1 or WP_027626561.1

17. Glycogen phosphorylase
   Glycogen + Phosphate -> D-Glucose 1-phosphate  (cytosol)
   Genes: WP_027623089.1

18. Glucose-1-phosphate adenylyltransferase, EC 2.7.7.27
   ATP + D-Glucose 1-phosphate + H+ -> ADPglucose + Diphosphate  (cytosol)
   Genes: WP_027625019.1 or WP_027625020.1 or WP_084284503.1

19. Glycogen synthase (ADPGlc), EC 2.4.1.21
   ADPglucose -> ADP + Glycogen + H+  (cytosol)
   Genes: WP_027625021.1 or WP_027626897.1

Subsystem: Glycolysis / Gluconeogenesis